GMP biosynthesis via salvage pathway in Vibrio ouci

Class: Purine metabolism. Proteins placed by automatic annotation (unreviewed entries).

Sub-pathway: GMP from guanine
Step 1 of 1: hypoxanthine phosphoribosyltransferase (EC 2.4.2.8); xanthine phosphoribosyltransferase (EC 2.4.2.22). Genes: tet(34) (ELS82_15650, A0A4Y8WDL0)
  GMP + diphosphate = guanine + 5-phospho-alpha-D-ribose 1-diphosphate [RHEA:25424]
  IMP + diphosphate = hypoxanthine + 5-phospho-alpha-D-ribose 1-diphosphate [RHEA:17973]
  XMP + diphosphate = xanthine + 5-phospho-alpha-D-ribose 1-diphosphate [RHEA:10800]

Not placed at a step:
Member: inosine kinase (EC 2.7.1.73). Genes: gsk (ELS82_06380, A0A4Y8WIL9), gsk (ELS82_04460, A0A4Y8WJK0)
  guanosine + ATP = GMP + ADP + H(+) [RHEA:27710]
  inosine + ATP = IMP + ADP + H(+) [RHEA:21140]
